Organism: Camellia sinensis. Proteins placed by automatic annotation (unreviewed entries).

Sub-pathway: N-acetyl-alpha-D-glucosamine 1-phosphate from alpha-D-glucosamine 6-phosphate (route I)
Step 1 of 2: glucosamine-phosphate N-acetyltransferase (EC 2.3.1.4). Genes: HYC85_006885 (A0A7J7HMR2)
  D-glucosamine 6-phosphate + acetyl-CoA = N-acetyl-D-glucosamine 6-phosphate + CoA + H(+) [RHEA:10292]

Pathway: UDP-N-acetyl-alpha-D-glucosamine biosynthesis (nucleotide-sugar biosynthesis) in Camellia sinensis.
